Organism: Tsuneonella mangrovi C9-11, genome GCF_002269345.1 (Alphaproteobacteria); 6 of 8 orthologous groups of one pathway present.

- Zwf, Glucose-6-phosphate dehydrogenase (COG0364; EC 1.1.1.49): CJO11_RS05040 (WP_095011737.1, 480 aa)
  D-glucose 6-phosphate + NADP(+) = 6-phospho-D-glucono-1,5-lactone + NADPH + H(+)
- Pgl, 6-phosphogluconolactonase (COG0363; EC 3.1.1.31): CJO11_RS11530 (WP_095012841.1, 206 aa)
  6-phospho-D-glucono-1,5-lactone + H2O = 6-phospho-D-gluconate + H(+)
- Rpe, Ribulose-5-phosphate 3-epimerase (COG0036; EC 5.1.3.1): CJO11_RS08960 (WP_095012404.1, 224 aa)
  D-ribulose 5-phosphate = D-xylulose 5-phosphate
- RpiB, Ribose 5-phosphate isomerase B (COG0698; EC 5.3.1.6): CJO11_RS00865 (WP_095011012.1, 146 aa)
  aldehydo-D-ribose 5-phosphate = D-ribulose 5-phosphate
- TktA, Transketolase (COG0021; EC 2.2.1.1): CJO11_RS00165 (WP_095010883.1, 658 aa)
  D-sedoheptulose 7-phosphate + D-glyceraldehyde 3-phosphate = aldehydo-D-ribose 5-phosphate + D-xylulose 5-phosphate
- TalB, Transaldolase (COG0176; EC 2.2.1.2): CJO11_RS04500 (WP_095011639.1, 217 aa)
  D-sedoheptulose 7-phosphate + D-glyceraldehyde 3-phosphate = D-erythrose 4-phosphate + beta-D-fructose 6-phosphate
Not found in this genome: Gnd (COG0362), RpiA (COG0120)

Pathway or system: Pentose phosphate pathway.
